Pathway: Aminobenzoate degradation - Variovorax sp. PMC12
KEGG pathway vam00627
Organism: Variovorax sp. PMC12 (Prokaryotes > Bacteria > Betaproteobacteria > Variovorax)
The steps and any description are KEGG's general ones. This genome's genes are matched to them by orthology.
Class: Metabolism > Xenobiotics biodegradation and metabolism

Reactions
  Anthranilate => Catechol. Anthranilate + Oxygen + NADH + H+ <=> Catechol + Ammonia + CO2 + NAD+ (R00823, EC 1.14.12.1). Catalysed by anthranilate 1,2-dioxygenase large subunit: C4F17_28010; anthranilate 1,2-dioxygenase small subunit: C4F17_28015.
  Anthranilate => Catechol. Anthranilate + Oxygen + NADPH + H+ <=> Catechol + Ammonia + CO2 + NADP+ (R00825, EC 1.14.12.1). Catalysed by anthranilate 1,2-dioxygenase large subunit: C4F17_28010; anthranilate 1,2-dioxygenase small subunit: C4F17_28015.
  2,3-Dihydroxybenzoate => Catechol. 2,3-Dihydroxybenzoate <=> Catechol + CO2 (R00821, EC 4.1.1.46). Catalysed by 2,3-dihydroxybenzoate decarboxylase: C4F17_28020.
  Anthranilate => Anthraniloyl-CoA. ATP + Anthranilate + CoA <=> AMP + Diphosphate + Anthraniloyl-CoA (R00982, EC 6.2.1.32). Catalysed by 2-aminobenzoate-CoA ligase: C4F17_20490.
  Anthraniloyl-CoA => 2-Amino-5-oxocyclohex-1-enecarbonyl-CoA. Anthraniloyl-CoA + Oxygen + 2 NADH + 2 H+ <=> 2-Amino-5-oxocyclohex-1-enecarbonyl-CoA + H2O + 2 NAD+ (R03998, EC 1.14.13.40). Catalysed by anthraniloyl-CoA monooxygenase: C4F17_20510.
  Anthraniloyl-CoA => 2-Amino-5-oxocyclohex-1-enecarbonyl-CoA. Anthraniloyl-CoA + Oxygen + 2 NADPH + 2 H+ <=> 2-Amino-5-oxocyclohex-1-enecarbonyl-CoA + H2O + 2 NADP+ (R03999, EC 1.14.13.40). Catalysed by anthraniloyl-CoA monooxygenase: C4F17_20510.
  Benzoate => Benzoyl-CoA. ATP + Benzoate + CoA <=> AMP + Diphosphate + Benzoyl-CoA (R01422, EC 6.2.1.25). Catalysed by benzoate-CoA ligase: C4F17_18580.
  Vanillate => 3,4-Dihydroxybenzoate. Vanillate + Oxygen + NADH + H+ <=> 3,4-Dihydroxybenzoate + NAD+ + H2O + Formaldehyde (R05274, EC 1.14.13.82). Catalysed by vanillate monooxygenase: C4F17_00155; vanillate monooxygenase ferredoxin subunit: C4F17_00165, C4F17_30870.
  (S)-4-Hydroxymandelate => 4-Hydroxyphenylglyoxylate. (S)-4-Hydroxymandelate + Acceptor <=> 4-Hydroxyphenylglyoxylate + Reduced acceptor (R04160, EC 1.1.99.31). Catalysed by (S)-mandelate dehydrogenase: C4F17_30270.
  Parathion => Paraoxon. Parathion + [Reduced NADPH---hemoprotein reductase] + Oxygen <=> Paraoxon + [Oxidized NADPH---hemoprotein reductase] + Sulfur + H2O (R05259, EC 1.14.14.1). Catalysed by cytochrome P450 / NADPH-cytochrome P450 reductase: C4F17_22035.
  Links Ferulate and Feruloyl-CoA. Ferulate + CoA + ATP <=> Feruloyl-CoA + Products of ATP breakdown (R05744, EC 6.2.1.34). Catalysed by trans-feruloyl-CoA synthase: C4F17_18660, C4F17_23695.
  (S)-Mandelate => alpha-Oxo-benzeneacetic acid. (S)-Mandelate + FMN <=> alpha-Oxo-benzeneacetic acid + Reduced FMN (R07664, EC 1.1.99.31). Catalysed by (S)-mandelate dehydrogenase: C4F17_30270.
  Nitrobenzene => Catechol. Nitrobenzene + Oxygen + NADH + H+ <=> Catechol + Nitrite + NAD+ (R07706, EC 1.14.12.23). Catalysed by naphthalene 1,2-dioxygenase ferredoxin component: C4F17_05675; naphthalene 1,2-dioxygenase ferredoxin reductase component: C4F17_05700.
  Crotonoyl-CoA => (S)-3-Hydroxybutanoyl-CoA. (S)-3-Hydroxybutanoyl-CoA <=> Crotonoyl-CoA + H2O (R03026, EC 4.2.1.17). Catalysed by enoyl-CoA hydratase: C4F17_22965.
  Thiobenzamide => Thiobenzamide S-oxide. Thiobenzamide + Oxygen + NADPH + H+ <=> Thiobenzamide S-oxide + NADP+ + H2O (R07836, EC 1.14.13.-). Catalysed by monooxygenase: C4F17_04805.
  Thiobenzamide S-oxide => Thiobenzamide S,S-dioxide. Thiobenzamide S-oxide + NADPH + H+ + Oxygen <=> Thiobenzamide S,S-dioxide + NADP+ + H2O (R07837, EC 1.14.13.-). Catalysed by monooxygenase: C4F17_04805.
  Benzonitrile => Benzoate. Benzonitrile + 2 H2O <=> Benzoate + Ammonia (R05591, EC 3.5.5.1). Catalysed by nitrilase: C4F17_06945, C4F17_15915.
  Benzamide => Benzoate. Benzamide + H2O <=> Benzoate + Ammonia (R05590, EC 3.5.1.4). Catalysed by amidase: C4F17_08070, C4F17_09295, C4F17_15165, amiE (C4F17_18320).
  Gallate => (1E)-4-Oxobut-1-ene-1,2,4-tricarboxylate. Gallate + Oxygen <=> (1E)-4-Oxobut-1-ene-1,2,4-tricarboxylate (R09565, EC 1.13.11.57). Catalysed by gallate dioxygenase: C4F17_02070.
